Pathway: Cationic antimicrobial peptide (CAMP) resistance - Methylophilus medardicus
KEGG pathway mmec01503
Organism: Methylophilus medardicus (Prokaryotes > Bacteria > Betaproteobacteria > Methylophilus)
Genes are placed on KEGG's reference pathway by orthology. The organism may not use every step.
Only part of this genome's gene assignments is listed here.
Class: Human Diseases > Drug resistance: antimicrobial

Cationic antimicrobial peptides (CAMPs) play an important role in host defense against microbial infection and are key components of the innate immune response. These are found among all classes of life ranging from prokaryotes to humans. In addition to the natural peptides, thousands of synthetic variants have been produced. CAMPs weaken the integrity of the bacterial inner and outer membranes and subsequently kill bacterial cells. On the other hand, bacteria have developed a number of mechanisms against CAMPs. These resistance mechanisms include decreased affinity to CAMPs by substitution of anionic cell surface constituents with cationic molecules; biosynthesis and crosslinking of cell envelope components; external trapping mechanisms that bind or neutralize the CAMPs by direct secretion of proteins, or the release of CAMPs binding molecules from the host cell surface; membrane efflux pumps; and production of peptidases.

Interactions and regulation (reference wiring, genes placed by orthology)
lpxA activates KDO2-lipid A.

Genes
lpxA (FIU01_04570): UDP-N-acetylglucosamine acyltransferase [K00677; EC 2.3.1.129]
